Carbohydrate-active enzymes of one genome, by CAZy family (locus or protein name [GenBank protein]).
Glycoside Hydrolases (GH) in 20 proteins; GlycosylTransferases (GT) in 20 proteins; Carbohydrate Esterases (CE) in 2 proteins; Carbohydrate-Binding Modules (CBM) in 5 proteins

GH3 (2): BE844_14695 [AOW62319.1]; BE844_13295 [AOW62070.1]
GH5 (1): BE844_03085 [AOW60209.1]
GH13 (3): BE844_01815 [AOW59985.1]; BE844_01825 [AOW59987.1]; BE844_06120 [AOW60763.1]
GH15 (1): BE844_10900 [AOW61640.1]
GH18 (2): BE844_04500 [AOW60464.1]; BE844_14300 [AOW62248.1]
GH23 (1): BE844_12120 [AOW62512.1]
GH23+CBM50+CBM50 (1): BE844_14330 [AOW62254.1]
GH23+CBM50+CBM50+CBM50 (1): BE844_14990 [AOW62376.1]
GH37 (1): BE844_02865 [AOW60172.1]
GH73 (1): BE844_14865 (FlgJ) [AOW62352.1]
GH102 (2): BE844_06200 [AOW60779.1]; BE844_03575 [AOW60294.1]
GH103 (2): BE844_08175 [AOW61144.1]; BE844_02820 [AOW60168.1]
GHnc (2): BE844_00440 [AOW59733.1]; BE844_01245 [AOW59877.1]
GT2 (5): BE844_12705 [AOW61958.1]; BE844_12970 [AOW62008.1]; BE844_00420 [AOW59729.1]; BE844_12710 [AOW61959.1]; BE844_05870 [AOW60715.1]
GT4 (1): BE844_08020 [AOW61117.1]
GT9 (2): BE844_08310 [AOW62470.1]; BE844_07005 [AOW60930.1]
GT19 (2): BE844_00245 [AOW59695.1]; BE844_08290 [AOW62469.1]
GT28 (1): BE844_12915 [AOW61999.1]
GT30 (1): BE844_05100 [AOW60574.1]
GT32 (1): BE844_03500 [AOW60281.1]
GT51 (2): BE844_01785 [AOW59979.1]; BE844_13510 [AOW62109.1]
GT88 (2): BE844_00230 [AOW59692.1]; BE844_01350 [AOW59897.1]
GT119 (2): BE844_06585 [AOW60852.1]; BE844_00260 [AOW59698.1]
GT121 (1): BE844_12975 [AOW62009.1]
CE4 (1): BE844_00580 [AOW59759.1]
CE11 (1): BE844_06550 [AOW60845.1]
CBM50 (3): BE844_06490 [AOW60833.1]; BE844_14940 [AOW62366.1]; BE844_07025 [AOW62460.1]

This is Legionella pneumophila subsp. pneumophila FFI105.